Organism: Nycticryphes semicollaris. Proteins placed by automatic annotation (unreviewed entries).

Sub-pathway: pyridoxine 5'-phosphate from D-erythrose 4-phosphate
Step 3 of 5: phosphoserine transaminase (EC 2.6.1.52). Genes: Psat1 (NYCSEM_R07420, A0A7L1HAZ1)
  O-phospho-L-serine + 2-oxoglutarate = 3-phosphooxypyruvate + L-glutamate [RHEA:14329]

Pathway: pyridoxine 5'-phosphate biosynthesis (cofactor biosynthesis) in Nycticryphes semicollaris.
